L-threonine biosynthesis in Deinococcus arenae

Class: Amino-acid biosynthesis. Proteins placed by automatic annotation (unreviewed entries).

Sub-pathway: L-threonine from L-aspartate
Step 1 of 5: aspartate kinase (EC 2.7.2.4). Genes: GCM10008956_07530 (A0A8H9GKQ2)
  L-aspartate + ATP = 4-phospho-L-aspartate + ADP [RHEA:23776]
Step 2 of 5: aspartate-semialdehyde dehydrogenase (EC 1.2.1.11). Genes: asd (GCM10008956_16810, A0A8H9GT02)
  L-aspartate 4-semialdehyde + phosphate + NADP(+) = 4-phospho-L-aspartate + NADPH + H(+) [RHEA:24284]
Step 4 of 5: homoserine kinase (EC 2.7.1.39). Genes: thrB (GCM10008956_35490, A0A8H9L8F4)
  L-homoserine + ATP = O-phospho-L-homoserine + ADP + H(+) [RHEA:13985]
Step 5 of 5: threonine synthase (EC 4.2.3.1). Genes: GCM10008956_35290 (A0A8H9GSA5)
  O-phospho-L-homoserine + H2O = L-threonine + phosphate [RHEA:10840]

Not placed at a step:
Other members. Genes: GCM10008956_23910 (A0A8H9L951)
